AGORA2 Prevotella loescheii DSM 19665, a genome-scale metabolic model of Prevotella loescheii DSM 19665: subsystems with one or two reactions
Reactions are grouped by the subsystem they have in other AGORA2 strains.

Aminobenzoate degradation
- 4-hydroxybenzoate + H+ <=> CO2 + Phenol in the cytoplasm. 4 hydroxybenzoate carboxy lyase phenol forming, encoded by g.29664.CDS.892.
- 4-nitrophenyl phosphate(2-) + H2O => H+ + phosphate + 4-Hydroxynitrobenzene, p-Nitrophenol in the cytoplasm. 4-Nitrophenyl phosphate phosphohydrolase (EC 3.1.3.1, 3.1.3.2, 3.1.3.41), encoded by g.29664.CDS.120.

Beta-alanine metabolism
- 4-Aminobutanal + H2O + NAD+ => 4-Aminobutanoate + 2 H+ + NADH in the cytoplasm. Aminobutyraldehyde Dehydrogenase (EC 1.2.1.-, 1.2.1.19, 1.2.1.3), encoded by g.29664.CDS.232.
- L-aspartate + H+ => beta-alanine + CO2 in the cytoplasm. Aspartate 1-Decarboxylase (EC 4.1.1.11, 4.1.1.15), encoded by 1122985.3.peg.2439.

Glutathione metabolism
- L-cysteinylglycine + H2O => L-cysteine + Glycine in the cytoplasm. Alanyl Aminopeptidase (Cys-Gly) (EC 3.4.11.1, 3.4.11.2, 3.4.11.23, 3.4.13.-, 3.4.13.18), encoded by g.29664.CDS.26 or g.29664.CDS.1358 or g.29664.CDS.1409 or g.29664.CDS.2374.

Biotin metabolism
- L-alanine + H+ + Pimeloyl-CoA <=> 8-Amino-7-oxononanoate + CO2 + CoA in the cytoplasm. 8-amino-7-oxononanoate synthase (EC 2.3.1.47), encoded by g.29664.CDS.2170.

Cholesterol metabolism
- Dimethylallyl diphosphate + Isopentenyl diphosphate => Geranyl diphosphate + Diphosphate in the cytoplasm. Dimethylallyltranstransferase (EC 2.5.1.1), encoded by unknown gene and (g.29664.CDS.90 or g.29664.CDS.492) and unknown genes.
- Geranyl diphosphate + Isopentenyl diphosphate => Farnesyl diphosphate + Diphosphate in the cytoplasm. Geranyltranstransferase (EC 2.5.1.10), encoded by unknown genes and (g.29664.CDS.492 or g.29664.CDS.90) and unknown gene.

Nucleotide sugar metabolism
- dTTP + D-Glucose 1-phosphate + H+ => dTDP-glucose(2-) + Diphosphate in the cytoplasm. Glucose-1-Phosphate Thymidylyltransferase (EC 2.7.7.24), encoded by g.29664.CDS.2705.
- dTDP-glucose(2-) => dTDP-4-dehydro-6-deoxy-alpha-D-glucose(2-) + H2O in the cytoplasm. DTDPglucose 4, 6-Dehydratase (EC 4.2.1.46), encoded by g.29664.CDS.2071.

Heparan sulfate degradation
- H2O + Lactulose => D-Fructose + D-Galactose in the cytoplasm. B-galactosidase (Lactulose), encoded by 1122985.3.460_15.peg.

Ascorbate and aldarate metabolism
- D-Galactarate => 5-Dehydro-4-deoxy-D-glucarate + H2O in the cytoplasm. galactarate dehydratase (EC 4.2.1.42), encoded by g.29664.CDS.2071.

tRNA Charging
- ATP + L-glutamate + tRNA (Glu) => AMP + L-Glutamyl-tRNA(Glu) + Diphosphate in the cytoplasm. Glutamyl-tRNA synthetase (EC 6.1.1.17), encoded by g.29664.CDS.499.

Tetrahydrobiopterin metabolism
- GTP + H2O => 7,8-dihydroneopterin 3-triphosphate(4-) + Formate + H+ in the cytoplasm. GTP Cyclohydrolase I (EC 3.5.4.16), encoded by 1122985.3.peg.1050.

Miscellaneous
- CO2 + H2O <=> H+ + Bicarbonate in the cytoplasm. Carboxylic Acid Dissociation (EC 4.2.1.1), encoded by g.29664.CDS.1901.

Squalene and cholesterol synthesis
- ATP + (R)-mevalonate => (R)-5-phosphonatomevalonate(3-) + ADP + H+ in the cytoplasm. Mevalonate Kinase (ATP) Cytosol, encoded by g.29664.CDS.1157 or g.29664.CDS.1313.

O-glycan degradation
- GT1b + H2O => N-acetylneuraminate + GD1b in the cytoplasm. Sialidase, Cytosol (Neu2), encoded by g.29664.CDS.1299 or g.29664.CDS.221 or g.29664.CDS.549 or g.29664.CDS.160.

Glyoxylate and dicarboxylate metabolism
- 2-phosphonatoglycolate(3-) + H2O => glycolate + phosphate in the cytoplasm. Phosphoglycolate Phosphatase (EC 3.1.3.18), encoded by g.29664.CDS.2324 or g.29664.CDS.2150.

Heme synthesis
- 3 O2 + 2 Protoporphyrinogen IX => 6 H2O + 2 Protoporphyrin in the cytoplasm. protoporphyrin hydrolase (EC 1.3.3.4), encoded by g.29664.CDS.1970.

Others
- NADP+ + Protein dithiol <=> H+ + NADPH + Protein disulfide in the cytoplasm. NADPH protein-disulfide oxidoreductase, encoded by g.29664.CDS.1131.
- H2O + Peptide-L-methionine + Oxidized thioredoxin <=> Peptide-L-methionine (R)-S-oxide + Reduced thioredoxin in the cytoplasm. Peptide-methionine thioredoxin-disulfide S-oxidoreductase, encoded by g.29664.CDS.1938.

Lipoate metabolism
- ATP + Lipoate <=> lipoyl-AMP(1-) + Diphosphate in the cytoplasm. RE1944 (EC 2.3.1.65), encoded by g.29664.CDS.902.

ROS detoxification
- 2 H+ + 2 superoxide => Hydrogen peroxide + O2 in the cytoplasm. Superoxide Dismutase (EC 1.15.1.1), encoded by g.29664.CDS.1223.
- Hydrogen peroxide + Reduced thioredoxin => 2 H2O + Oxidized thioredoxin in the cytoplasm. hydrogen peroxide reductase (thioredoxin) (EC 1.11.1.7), encoded by g.29664.CDS.1727.